One subsystem of EMBL GEMs Alloactinosynnema album CPCC 201030, a genome-scale metabolic model of Alloactinosynnema album CPCC 201030: 118 reactions and 57 genes.
The model file names no subsystems; reactions are grouped by the subsystem or pathway that their identifiers have in BiGG, VMH, KEGG or MetaCyc, so a group may be only a fragment of its pathway.

- 1,2-Diacyl-sn-glycerol (didodecanoyl, n-C12:0) [periplasm] → 1,2-Diacyl-sn-glycerol (didodecanoyl, n-C12:0) [cytosol]. 1,2 diacylglycerol transport via flipping (periplasm to cytoplasm, n-C12:0), no gene assigned.
- 1,2-Diacyl-sn-glycerol (dihexadecanoyl, n-C16:0) [periplasm] → 1,2-Diacyl-sn-glycerol (dihexadecanoyl, n-C16:0) [cytosol]. 1,2 diacylglycerol transport via flipping (periplasm to cytoplasm, n-C16:0), no gene assigned.
- 1,2-Diacyl-sn-glycerol (dihexadec-9-enoyl, n-C16:1) [periplasm] → 1,2-Diacyl-sn-glycerol (dihexadec-9-enoyl, n-C16:1) [cytosol]. 1,2 diacylglycerol transport via flipping (periplasm to cytoplasm, n-C16:1), no gene assigned.
- 1,2-Diacyl-sn-glycerol (dioctadecanoyl, n-C18:0) [periplasm] → 1,2-Diacyl-sn-glycerol (dioctadecanoyl, n-C18:0) [cytosol]. 1,2 diacylglycerol transport via flipping (periplasm to cytoplasm, n-C18:0), no gene assigned.
- 2-tetradec-7-enoyl-sn-glycerol 3-phosphate [periplasm] → 2-tetradec-7-enoyl-sn-glycerol 3-phosphate [cytosol]. 2-Acyl-sn-glycero-3-phosphatidate (n-C14:1) transporter via facilitated diffusion (periplasm), no gene assigned.
- 2-Acyl-sn-glycero-3-phosphoethanolamine (n-C12:0) [periplasm] → 2-Acyl-sn-glycero-3-phosphoethanolamine (n-C12:0) [cytosol]. 2-Acyl-sn-glycero-3-phosphoethanolamine (n-C12:0) transporter via facilitated diffusion (periplasm), no gene assigned.
- 2-Acyl-sn-glycero-3-phosphoethanolamine (n-C14:0) [periplasm] → 2-Acyl-sn-glycero-3-phosphoethanolamine (n-C14:0) [cytosol]. 2-Acyl-sn-glycero-3-phosphoethanolamine (n-C14:0) transporter via facilitated diffusion (periplasm), no gene assigned.
- 2-Acyl-sn-glycero-3-phosphoethanolamine (n-C14:1) [periplasm] → 2-Acyl-sn-glycero-3-phosphoethanolamine (n-C14:1) [cytosol]. 2-Acyl-sn-glycero-3-phosphoethanolamine (n-C14:1) transporter via facilitated diffusion (periplasm), no gene assigned.
- 2-Acyl-sn-glycero-3-phosphoethanolamine (n-C16:0) [periplasm] → 2-Acyl-sn-glycero-3-phosphoethanolamine (n-C16:0) [cytosol]. 2-Acyl-sn-glycero-3-phosphoethanolamine (n-C16:0) transporter via facilitated diffusion (periplasm), no gene assigned.
- 2-Acyl-sn-glycero-3-phosphoethanolamine (n-C16:1) [periplasm] → 2-Acyl-sn-glycero-3-phosphoethanolamine (n-C16:1) [cytosol]. 2-Acyl-sn-glycero-3-phosphoethanolamine (n-C16:1) transporter via facilitated diffusion (periplasm), no gene assigned.
- 2-Acyl-sn-glycero-3-phosphoethanolamine (n-C18:0) [periplasm] → 2-Acyl-sn-glycero-3-phosphoethanolamine (n-C18:0) [cytosol]. 2-Acyl-sn-glycero-3-phosphoethanolamine (n-C18:0) transporter via facilitated diffusion (periplasm), no gene assigned.
- 2-Acyl-sn-glycero-3-phosphoethanolamine (n-C18:1) [periplasm] → 2-Acyl-sn-glycero-3-phosphoethanolamine (n-C18:1) [cytosol]. 2-Acyl-sn-glycero-3-phosphoethanolamine (n-C18:1) transporter via facilitated diffusion (periplasm), no gene assigned.
- 2-Acyl-sn-glycero-3-phosphoglycerol (n-C12:0) [periplasm] → 2-Acyl-sn-glycero-3-phosphoglycerol (n-C12:0) [cytosol]. 2-Acyl-sn-glycero-3-phosphoglycerol (n-C12:0) transporter via facilitated diffusion (periplasm), no gene assigned.
- 2-Acyl-sn-glycero-3-phosphoglycerol (n-C14:0) [periplasm] → 2-Acyl-sn-glycero-3-phosphoglycerol (n-C14:0) [cytosol]. 2-Acyl-sn-glycero-3-phosphoglycerol (n-C14:0) transporter via facilitated diffusion (periplasm), no gene assigned.
- 2-Acyl-sn-glycero-3-phosphoglycerol (n-C14:1) [periplasm] → 2-Acyl-sn-glycero-3-phosphoglycerol (n-C14:1) [cytosol]. 2-Acyl-sn-glycero-3-phosphoglycerol (n-C14:1) transporter via facilitated diffusion (periplasm), no gene assigned.
- 2-Acyl-sn-glycero-3-phosphoglycerol (n-C16:0) [periplasm] → 2-Acyl-sn-glycero-3-phosphoglycerol (n-C16:0) [cytosol]. 2-Acyl-sn-glycero-3-phosphoglycerol (n-C16:0) transporter via facilitated diffusion (periplasm), no gene assigned.
- 2-Acyl-sn-glycero-3-phosphoglycerol (n-C16:1) [periplasm] → 2-Acyl-sn-glycero-3-phosphoglycerol (n-C16:1) [cytosol]. 2-Acyl-sn-glycero-3-phosphoglycerol (n-C16:1) transporter via facilitated diffusion (periplasm), no gene assigned.
- 2-Acyl-sn-glycero-3-phosphoglycerol (n-C18:0) [periplasm] → 2-Acyl-sn-glycero-3-phosphoglycerol (n-C18:0) [cytosol]. 2-Acyl-sn-glycero-3-phosphoglycerol (n-C18:0) transporter via facilitated diffusion (periplasm), no gene assigned.
- 2-Acyl-sn-glycero-3-phosphoglycerol (n-C18:1) [periplasm] → 2-Acyl-sn-glycero-3-phosphoglycerol (n-C18:1) [cytosol]. 2-Acyl-sn-glycero-3-phosphoglycerol (n-C18:1) transporter via facilitated diffusion (periplasm), no gene assigned.
- H+ [periplasm] + 2-Dehydro-D-gluconate [periplasm] → H+ [cytosol] + 2-Dehydro-D-gluconate [cytosol]. 2DHGLCNkt tpp, no gene assigned.
- H+ [periplasm] + 4-Hydroxybenzaldehyde [periplasm] → H+ [cytosol] + 4-Hydroxybenzaldehyde [cytosol]. 4-hydroxybenzoaldehyde transport in via proton symport  (periplasm), no gene assigned.
- H+ [periplasm] + 4-Hydroxyphenylacetate [periplasm] → H+ [cytosol] + 4-Hydroxyphenylacetate [cytosol]. 4 hydroxyphenylacetate transport in via proton symport periplasm, encoded by WP_091377567.1.
- H+ [periplasm] + 4-Hydroxy-L-threonine [periplasm] ⇌ 4-Hydroxy-L-threonine [cytosol] + H+ [cytosol]. 4-hydroxy-L-threonine transport, no gene assigned.
- Acetate [periplasm] + H+ [periplasm] ⇌ Acetate [cytosol] + H+ [cytosol]. Acetate reversible transport via proton symport (periplasm), encoded by WP_091382214.1.
- Acetate [periplasm] + Sodium [periplasm] ⇌ Acetate [cytosol] + Sodium [cytosol]. Na+/Acetate symport (periplasm), encoded by WP_091382214.1 or WP_091383643.1.
- ATP [cytosol] + H2O [cytosol] + L-Aspartate [periplasm] → ADP [cytosol] + L-Aspartate [cytosol] + H+ [cytosol] + Phosphate [cytosol]. L-aspartate transport via ABC system (periplasm) (EC 3.6.3.21), no gene assigned.
- Butyrate (n-C4:0) [periplasm] + H+ [periplasm] ⇌ Butyrate (n-C4:0) [cytosol] + H+ [cytosol]. Butyrate transport via proton symport, reversible (periplasm), encoded by WP_091382214.1.
- Butyrate (n-C4:0) [periplasm] + Sodium [periplasm] → Butyrate (n-C4:0) [cytosol] + Sodium [cytosol]. Butyrate transport via sodium symport (periplasm), encoded by WP_091382214.1.
- H+ [periplasm] + Benzaldehyde [periplasm] → H+ [cytosol] + Benzaldehyde [cytosol]. Benzaldehyde transport in via proton symport (periplasm), no gene assigned.
- ATP [cytosol] + H2O [cytosol] + Calcium [periplasm] → ADP [cytosol] + Calcium [cytosol] + H+ [cytosol] + Phosphate [cytosol]. Calcium transport via ABC system (periplasm) (EC 3.6.3.8), encoded by WP_091373729.1.
- Phosphoenolpyruvate [cytosol] + Cellobiose [extracellular space] → Pyruvate [cytosol] + 6pgg c [cytosol]. Cellobiose transport via PEPPyr PTS, no gene assigned.
- H+ [periplasm] + Pyruvate [periplasm] ⇌ H+ [cytosol] + Pyruvate [cytosol]. Pyruvate reversible transport via proton symport (periplasm), encoded by WP_091382214.1.
- ATP [cytosol] + H2O [cytosol] + Cys-Gly [periplasm] → ADP [cytosol] + Cys-Gly [cytosol] + H+ [cytosol] + Phosphate [cytosol]. L-Cysteinylglycine (Cys-Gly) transport via ABC system (periplasm), no gene assigned.
- CO2 [periplasm] ⇌ CO2 [cytosol]. CO2 transporter via diffusion (periplasm), spontaneous (no gene).
- Cytidine [periplasm] + H+ [periplasm] ⇌ Cytidine [cytosol] + H+ [cytosol]. Cytidine transport in via proton symport (periplasm), no gene assigned.
- H+ [periplasm] + D Arabinose [cytosol] → H+ [cytosol] + D Arabinose [periplasm]. D-arabinose transport via proton antiport (periplasm), encoded by WP_091373626.1 or WP_091376483.1.
- Ethanol [periplasm] ⇌ Ethanol [cytosol]. Ethanol reversible transport via diffusion (periplasm), spontaneous (no gene).
- ATP [cytosol] + CoA [cytosol] + H+ [periplasm] + Isobutyrate [periplasm] → AMP [cytosol] + H+ [cytosol] + Diphosphate [cytosol] + Isobutyryl-CoA [cytosol]. Fatty-acid--CoA ligase (isobutanoate transport via vectoral Co-A coupling), encoded by WP_091377599.1.
- ATP [cytosol] + CoA [cytosol] + Butyrate (n-C4:0) [periplasm] + H+ [periplasm] → AMP [cytosol] + Butanoyl-CoA [cytosol] + H+ [cytosol] + Diphosphate [cytosol]. Fatty-acid--CoA ligase (butanoate transport via vectoral Co-A coupling), encoded by WP_091377599.1.
- ATP [cytosol] + CoA [cytosol] + H+ [periplasm] + 3-Methylbutanoic acid [periplasm] → AMP [cytosol] + H+ [cytosol] + Diphosphate [cytosol] + Isovaleryl-CoA [cytosol]. Fatty-acid--CoA ligase (isovalerate transport via vectoral Co-A coupling), encoded by WP_091377599.1.
- GTP [cytosol] + H2O [cytosol] + Fe2+ [periplasm] → Fe2+ [cytosol] + GDP [cytosol] + H+ [cytosol] + Phosphate [cytosol]. Iron (II) transport via ABC system (GTP) (periplasm), encoded by WP_091372200.1.
- GTP [cytosol] + H2O [cytosol] + Fe3+ [periplasm] → Fe3+ [cytosol] + GDP [cytosol] + H+ [cytosol] + Phosphate [cytosol]. Iron (III) transport via ABC system (GTP) (periplasm), encoded by WP_091372200.1.
- ATP [cytosol] + Enterochelin [cytosol] + H2O [cytosol] → ADP [cytosol] + H+ [cytosol] + Phosphate [cytosol] + Enterochelin [periplasm]. Enterochelin transport2 via ABC system periplasm, encoded by WP_091381701.1.
- Enterochelin [cytosol] + H+ [periplasm] → H+ [cytosol] + Enterochelin [periplasm]. Enterochelin transport (secretion), encoded by WP_091379193.1 or WP_091382963.1.
- ATP [cytosol] + H2O [cytosol] + Sn-Glycero-3-phosphoethanolamine [periplasm] → ADP [cytosol] + Sn-Glycero-3-phosphoethanolamine [cytosol] + H+ [cytosol] + Phosphate [cytosol]. Sn-glycerol-3-phosphoethanolamine transport via ABC system (periplasm), encoded by (WP_091369564.1 and WP_091369579.1 and WP_091370062.1 and WP_091378097.1) or (WP_091369579.1 and WP_091370062.1 and WP_091378097.1 and WP_091381041.1) or (WP_091370062.1 and WP_091377884.1 and WP_091378097.1 and WP_091381041.1).
- ATP [cytosol] + H2O [cytosol] + Glycerophosphoglycerol [periplasm] → ADP [cytosol] + Glycerophosphoglycerol [cytosol] + H+ [cytosol] + Phosphate [cytosol]. Sn-glycerol-3-phosphoglycerol transport via ABC system (periplasm), encoded by (WP_091369564.1 and WP_091369579.1 and WP_091370062.1 and WP_091378097.1) or (WP_091369579.1 and WP_091370062.1 and WP_091378097.1 and WP_091381041.1) or (WP_091370062.1 and WP_091377884.1 and WP_091378097.1 and WP_091381041.1).
- D-Galactose [periplasm] + H+ [periplasm] → D-Galactose [cytosol] + H+ [cytosol]. D-galactose transport in via proton symport (periplasm), encoded by WP_091383985.1.
- D-Galacturonate [periplasm] + H+ [periplasm] ⇌ D-Galacturonate [cytosol] + H+ [cytosol]. D-galacturonate transport via proton symport, reversible (periplasm), encoded by WP_091381745.1.
- D-Glucose [periplasm] + H+ [periplasm] → D-Glucose [cytosol] + H+ [cytosol]. D-glucose transport in via proton symport (periplasm), encoded by WP_091383985.1.
- D-Glucuronate [periplasm] + H+ [periplasm] ⇌ D-Glucuronate [cytosol] + H+ [cytosol]. D-glucuronate transport via proton symport, reversible (periplasm), encoded by WP_091381745.1.
- ATP [cytosol] + H2O [cytosol] + L-Glutamine [periplasm] → ADP [cytosol] + L-Glutamine [cytosol] + H+ [cytosol] + Phosphate [cytosol]. L-glutamine transport via ABC system (periplasm) (EC 3.6.3.21), encoded by WP_091369749.1 and WP_091377056.1.
- ATP [cytosol] + H2O [cytosol] + L-Glutamate [periplasm] → ADP [cytosol] + L-Glutamate [cytosol] + H+ [cytosol] + Phosphate [cytosol]. L-glutamate transport via ABC system (periplasm) (EC 3.6.3.21), no gene assigned.
- ATP [cytosol] + H2O [cytosol] + Glycerol 3-phosphate [periplasm] → ADP [cytosol] + Glycerol 3-phosphate [cytosol] + H+ [cytosol] + Phosphate [cytosol]. Sn-Glycerol 3-phosphate transport via ABC system (periplasm) (EC 3.6.3.20), encoded by (WP_091369564.1 and WP_091369579.1 and WP_091370062.1 and WP_091378097.1) or (WP_091369579.1 and WP_091370062.1 and WP_091378097.1 and WP_091381041.1) or (WP_091370062.1 and WP_091377884.1 and WP_091378097.1 and WP_091381041.1).
- Glycolate [periplasm] + Sodium [periplasm] → Glycolate [cytosol] + Sodium [cytosol]. Glycolate transport via sodium symport (periplasm), encoded by WP_091383643.1.
- H2O [periplasm] ⇌ H2O [cytosol]. H2O transport via diffusion (periplasm), spontaneous (no gene).
- H+ [periplasm] + Hexanoate (n-C6:0) [periplasm] ⇌ H+ [cytosol] + Hexanoate (n-C6:0) [cytosol]. Hexanoate transport via proton symport, reversible (periplasm), no gene assigned.
- ATP [cytosol] + H2O [cytosol] + L-Histidine [periplasm] → ADP [cytosol] + H+ [cytosol] + L-Histidine [cytosol] + Phosphate [cytosol]. L-histidine transport via ABC system (periplasm) (EC 3.6.3.21), encoded by WP_091369749.1 and WP_091377056.1.
- ATP [cytosol] + H2O [cytosol] + L-Isoleucine [periplasm] → ADP [cytosol] + H+ [cytosol] + L-Isoleucine [cytosol] + Phosphate [cytosol]. L-isoleucine transport via ABC system (periplasm), encoded by (WP_091371029.1 and WP_091371440.1 and WP_091373658.1 and WP_091375398.1 and WP_091381161.1) or (WP_091371030.1 and WP_091375393.1 and WP_091375396.1 and WP_091375398.1 and WP_091384375.1).
- Myo-Inositol [periplasm] + Sodium [periplasm] → Myo-Inositol [cytosol] + Sodium [cytosol]. Na+/myo-inositol symporter (periplasm), encoded by WP_091370922.1.
- H+ [periplasm] + Inosine [periplasm] ⇌ H+ [cytosol] + Inosine [cytosol]. Inosine transport in via proton symport (periplasm), no gene assigned.
- Lactose [cytosol] + H+ [periplasm] → H+ [cytosol] + Lactose [periplasm]. Lactose transport via proton aniport (periplasm), encoded by WP_091373626.1.
- ATP [cytosol] + H2O [cytosol] + L-Leucine [periplasm] → ADP [cytosol] + H+ [cytosol] + L-Leucine [cytosol] + Phosphate [cytosol]. L-leucine transport via ABC system (periplasm), encoded by (WP_091373656.1 and WP_091375389.1 and WP_091375396.1 and WP_091384364.1) or (WP_091371029.1 and WP_091371440.1 and WP_091373658.1 and WP_091375398.1 and WP_091381161.1) or (WP_091371030.1 and WP_091375393.1 and WP_091375396.1 and WP_091375398.1 and WP_091384375.1) or (WP_091373656.1 and WP_091375386.1 and WP_091375389.1 and WP_091375396.1 and WP_091384364.1).
- Methanol [periplasm] ⇌ Methanol [cytosol]. Methanol reversible transport via diffusion (periplasm), spontaneous (no gene).
- H+ [periplasm] + Mn2+ [periplasm] → H+ [cytosol] + Mn2+ [cytosol]. Manganese (Mn+2) transport in via proton symport (periplasm), encoded by WP_091379288.1.
- 2 H+ [periplasm] + Oxaloacetate [periplasm] → 2 H+ [cytosol] + Oxaloacetate [cytosol]. Oxaloacetate transport via proton symport 2 H  periplasm, encoded by WP_091381396.1.
- ATP [cytosol] + H2O [cytosol] + 1,2-didodecanoyl-sn-glycerol 3-phosphate [cytosol] → ADP [cytosol] + H+ [cytosol] + Phosphate [cytosol] + 1,2-didodecanoyl-sn-glycerol 3-phosphate [periplasm]. Phosphatidate transport via ABC system (n-C12:0, periplasm), encoded by WP_091382532.1 or WP_091383374.1.
- ATP [cytosol] + H2O [cytosol] + 1,2-ditetradecanoyl-sn-glycerol 3-phosphate [cytosol] → ADP [cytosol] + H+ [cytosol] + Phosphate [cytosol] + 1,2-ditetradecanoyl-sn-glycerol 3-phosphate [periplasm]. Phosphatidate transport via ABC system (n-C14:0, periplasm), encoded by WP_091382532.1 or WP_091383374.1.
- ATP [cytosol] + H2O [cytosol] + 1,2-ditetradec-7-enoyl-sn-glycerol 3-phosphate [cytosol] → ADP [cytosol] + H+ [cytosol] + Phosphate [cytosol] + 1,2-ditetradec-7-enoyl-sn-glycerol 3-phosphate [periplasm]. Phosphatidate transport via ABC system (n-C14:1, periplasm), encoded by WP_091382532.1 or WP_091383374.1.
- ATP [cytosol] + H2O [cytosol] + 1,2-dihexadec-9-enoyl-sn-glycerol 3-phosphate [cytosol] → ADP [cytosol] + H+ [cytosol] + Phosphate [cytosol] + 1,2-dihexadec-9-enoyl-sn-glycerol 3-phosphate [periplasm]. Phosphatidate transport via ABC system (n-C16:1, periplasm), encoded by WP_091382532.1 or WP_091383374.1.
- ATP [cytosol] + H2O [cytosol] + 1,2-dioctadecanoyl-sn-glycerol 3-phosphate [cytosol] → ADP [cytosol] + H+ [cytosol] + Phosphate [cytosol] + 1,2-dioctadecanoyl-sn-glycerol 3-phosphate [periplasm]. Phosphatidate transport via ABC system (n-C18:0, periplasm), encoded by WP_091382532.1 or WP_091383374.1.
- ATP [cytosol] + H2O [cytosol] + 1,2-dioctadec-11-enoyl-sn-glycerol 3-phosphate [cytosol] → ADP [cytosol] + H+ [cytosol] + Phosphate [cytosol] + 1,2-dioctadec-11-enoyl-sn-glycerol 3-phosphate [periplasm]. Phosphatidate transport via ABC system (n-C18:1, periplasm), encoded by WP_091382532.1 or WP_091383374.1.
- Sodium [periplasm] + Phenylacetic acid [periplasm] ⇌ Sodium [cytosol] + Phenylacetic acid [cytosol]. Phenylacetic acid transport via sodium symport MSF, no gene assigned.
- ATP [cytosol] + H2O [cytosol] + Phosphatidylethanolamine (didodecanoyl, n-C12:0) [cytosol] → ADP [cytosol] + H+ [cytosol] + Phosphate [cytosol] + Phosphatidylethanolamine (didodecanoyl, n-C12:0) [periplasm]. Phosphatidylethanolamine transport via ABC system (n-C12:0, periplasm), encoded by WP_091382532.1 or WP_091383374.1.
- ATP [cytosol] + H2O [cytosol] + Phosphatidylethanolamine (ditetradecanoyl, n-C14:0) [cytosol] → ADP [cytosol] + H+ [cytosol] + Phosphate [cytosol] + Phosphatidylethanolamine (ditetradecanoyl, n-C14:0) [periplasm]. Phosphatidylethanolamine transport via ABC system (n-C14:0, periplasm), encoded by WP_091382532.1 or WP_091383374.1.
- ATP [cytosol] + H2O [cytosol] + Phosphatidylethanolamine (ditetradec-7-enoyl, n-C14:1) [cytosol] → ADP [cytosol] + H+ [cytosol] + Phosphate [cytosol] + Phosphatidylethanolamine (ditetradec-7-enoyl, n-C14:1) [periplasm]. Phosphatidylethanolamine transport via ABC system (n-C14:1, periplasm), encoded by WP_091382532.1 or WP_091383374.1.
- ATP [cytosol] + H2O [cytosol] + Phosphatidylethanolamine (dihexadecanoyl, n-C16:0) [cytosol] → ADP [cytosol] + H+ [cytosol] + Phosphate [cytosol] + Phosphatidylethanolamine (dihexadecanoyl, n-C16:0) [periplasm]. Phosphatidylethanolamine transport via ABC system (n-C16:0, periplasm), encoded by WP_091382532.1 or WP_091383374.1.
- ATP [cytosol] + H2O [cytosol] + Phosphatidylethanolamine (dihexadec-9enoyl, n-C16:1) [cytosol] → ADP [cytosol] + H+ [cytosol] + Phosphate [cytosol] + Phosphatidylethanolamine (dihexadec-9enoyl, n-C16:1) [periplasm]. Phosphatidylethanolamine transport via ABC system (n-C16:1, periplasm), encoded by WP_091382532.1 or WP_091383374.1.
- ATP [cytosol] + H2O [cytosol] + Phosphatidylethanolamine (dioctadecanoyl, n-C18:0) [cytosol] → ADP [cytosol] + H+ [cytosol] + Phosphate [cytosol] + Phosphatidylethanolamine (dioctadecanoyl, n-C18:0) [periplasm]. Phosphatidylethanolamine transport via ABC system (n-C18:0, periplasm), encoded by WP_091382532.1 or WP_091383374.1.
- ATP [cytosol] + H2O [cytosol] + Phosphatidylethanolamine (dioctadec-11-enoyl, n-C18:1) [cytosol] → ADP [cytosol] + H+ [cytosol] + Phosphate [cytosol] + Phosphatidylethanolamine (dioctadec-11-enoyl, n-C18:1) [periplasm]. Phosphatidylethanolamine transport via ABC system (n-C18:1, periplasm), encoded by WP_091382532.1 or WP_091383374.1.
- ATP [cytosol] + H2O [cytosol] + Phosphatidylglycerol (didodecanoyl, n-C12:0) [cytosol] → ADP [cytosol] + H+ [cytosol] + Phosphate [cytosol] + Phosphatidylglycerol (didodecanoyl, n-C12:0) [periplasm]. Phosphatidylglycerol transport via ABC system (n-C12:0, periplasm), encoded by WP_091382532.1 or WP_091383374.1.
- ATP [cytosol] + H2O [cytosol] + Phosphatidylglycerol (ditetradecanoyl, n-C14:0) [cytosol] → ADP [cytosol] + H+ [cytosol] + Phosphate [cytosol] + Phosphatidylglycerol (ditetradecanoyl, n-C14:0) [periplasm]. Phosphatidylglycerol transport via ABC system (n-C14:0, periplasm), encoded by WP_091382532.1 or WP_091383374.1.
- ATP [cytosol] + H2O [cytosol] + Phosphatidylglycerol (ditetradec-7-enoyl, n-C14:1) [cytosol] → ADP [cytosol] + H+ [cytosol] + Phosphate [cytosol] + Phosphatidylglycerol (ditetradec-7-enoyl, n-C14:1) [periplasm]. Phosphatidylglycerol transport via ABC system (n-C14:1, periplasm), encoded by WP_091382532.1 or WP_091383374.1.
- ATP [cytosol] + H2O [cytosol] + Phosphatidylglycerol (dihexadecanoyl, n-C16:0) [cytosol] → ADP [cytosol] + H+ [cytosol] + Phosphate [cytosol] + Phosphatidylglycerol (dihexadecanoyl, n-C16:0) [periplasm]. Phosphatidylglycerol transport via ABC system (n-C16:0, periplasm), encoded by WP_091382532.1 or WP_091383374.1.
- ATP [cytosol] + H2O [cytosol] + Phosphatidylglycerol (dihexadec-9-enoyl, n-C16:1) [cytosol] → ADP [cytosol] + H+ [cytosol] + Phosphate [cytosol] + Phosphatidylglycerol (dihexadec-9-enoyl, n-C16:1) [periplasm]. Phosphatidylglycerol transport via ABC system (n-C16:1, periplasm), encoded by WP_091382532.1 or WP_091383374.1.
- ATP [cytosol] + H2O [cytosol] + Phosphatidylglycerol (dioctadecanoyl, n-C18:0) [cytosol] → ADP [cytosol] + H+ [cytosol] + Phosphate [cytosol] + Phosphatidylglycerol (dioctadecanoyl, n-C18:0) [periplasm]. Phosphatidylglycerol transport via ABC system (n-C18:0, periplasm), encoded by WP_091382532.1 or WP_091383374.1.
- ATP [cytosol] + H2O [cytosol] + Phosphatidylglycerol (dioctadec-11-enoyl, n-C18:1) [cytosol] → ADP [cytosol] + H+ [cytosol] + Phosphate [cytosol] + Phosphatidylglycerol (dioctadec-11-enoyl, n-C18:1) [periplasm]. Phosphatidylglycerol transport via ABC system (n-C18:1, periplasm), encoded by WP_091382532.1 or WP_091383374.1.
- ATP [cytosol] + H2O [cytosol] + Phosphatidylglycerophosphate (didodecanoyl, n-C12:0) [cytosol] → ADP [cytosol] + H+ [cytosol] + Phosphate [cytosol] + Phosphatidylglycerophosphate (didodecanoyl, n-C12:0) [periplasm]. Phosphatidylglycerophosphate transport via ABC system (n-C12:0, periplasm), encoded by WP_091382532.1 or WP_091383374.1.
- ATP [cytosol] + H2O [cytosol] + Phosphatidylglycerophosphate (dihexadecanoyl, n-C16:0) [cytosol] → ADP [cytosol] + H+ [cytosol] + Phosphate [cytosol] + Phosphatidylglycerophosphate (dihexadecanoyl, n-C16:0) [periplasm]. Phosphatidylglycerophosphate transport via ABC system (n-C16:0, periplasm), encoded by WP_091382532.1 or WP_091383374.1.
- ATP [cytosol] + H2O [cytosol] + Phosphatidylglycerophosphate (dihexadec-9-enoyl, n-C16:1) [cytosol] → ADP [cytosol] + H+ [cytosol] + Phosphate [cytosol] + Phosphatidylglycerophosphate (dihexadec-9-enoyl, n-C16:1) [periplasm]. Phosphatidylglycerophosphate transport via ABC system (n-C16:1, periplasm), encoded by WP_091382532.1 or WP_091383374.1.
- ATP [cytosol] + H2O [cytosol] + Protoheme [cytosol] → ADP [cytosol] + H+ [cytosol] + Phosphate [cytosol] + Protoheme [periplasm]. Protoheme transport via ABC system (periplasm) (EC 3.6.3.41), no gene assigned.
- H2O [cytosol] + Diphosphate [cytosol] → 2 Phosphate [cytosol] + H+ [periplasm]. Inorganic diphosphatase (one proton translocation) (periplasm) (EC 3.6.1.1), encoded by WP_091380005.1.
- H+ [periplasm] + Propionate (n-C3:0) [periplasm] → H+ [cytosol] + Propionate (n-C3:0) [cytosol]. H+/Propionate symporter (periplasm), encoded by WP_091382214.1.
- Sodium [periplasm] + Propionate (n-C3:0) [periplasm] → Sodium [cytosol] + Propionate (n-C3:0) [cytosol]. Na+/Propionate symporter (periplasm), encoded by WP_091382214.1.
- Sodium [periplasm] + Pyruvate [periplasm] → Sodium [cytosol] + Pyruvate [cytosol]. Pyruvate transport via sodium symport, encoded by WP_091382214.1.
- ATP [cytosol] + H2O [cytosol] + D-Ribose [periplasm] → ADP [cytosol] + H+ [cytosol] + Phosphate [cytosol] + D-Ribose [cytosol]. D-ribose transport via ABC system (periplasm) (EC 3.6.3.17), encoded by WP_091383992.1.
- ATP [cytosol] + H2O [cytosol] + Salmochelin-S4 [cytosol] → ADP [cytosol] + H+ [cytosol] + Phosphate [cytosol] + Salmochelin-S4 [periplasm]. Salmochelin S4 transport via ABC system periplasm, encoded by WP_091381701.1.
- Phosphoenolpyruvate [cytosol] + Salicin [periplasm] → Pyruvate [cytosol] + Salicin 6-phosphate [cytosol]. Salicin transport via PEPPyr  periplasm, no gene assigned.
- H+ [periplasm] + Shikimate [periplasm] → H+ [cytosol] + Shikimate [cytosol]. Shikimate transport in via proton symport (periplasm), encoded by WP_091375892.1.
- Spermidine [cytosol] + H+ [periplasm] → H+ [cytosol] + Spermidine [periplasm]. Spermidine transport out via proton antiport (periplasm), encoded by WP_091376555.1 and WP_091383235.1.
- 3 H+ [periplasm] + D-tartrate [periplasm] → 3 H+ [cytosol] + D-tartrate [cytosol]. D-tartrate transport via proton symport (3 H) (periplasm), no gene assigned.
- ATP [cytosol] + H2O [cytosol] + Taurine [periplasm] → ADP [cytosol] + H+ [cytosol] + Phosphate [cytosol] + Taurine [cytosol]. Taurine transport via ABC system (periplasm) (EC 3.6.3.36), encoded by WP_091369773.1 and WP_091382463.1 and WP_091382949.1.
- H+ [periplasm] + L-Tyrosine [periplasm] ⇌ H+ [cytosol] + L-Tyrosine [cytosol]. L-tyrosine reversible transport via proton symport (periplasm), encoded by WP_091381120.1.
- H+ [periplasm] + 4-Hydroxybenzoate [periplasm] ⇌ 4-Hydroxybenzoate [cytosol] + H+ [cytosol]. UHBZ1t LPAREN pp RPAREN, no gene assigned.
- H+ [periplasm] + Uracil [periplasm] → H+ [cytosol] + Uracil [cytosol]. Uracil transport in via proton symport (periplasm), encoded by WP_091371177.1.
- H+ [periplasm] + Uridine [periplasm] ⇌ H+ [cytosol] + Uridine [cytosol]. Uridine transport in via proton symport (periplasm), no gene assigned.
- ATP [cytosol] + H2O [cytosol] + L-Valine [periplasm] → ADP [cytosol] + H+ [cytosol] + Phosphate [cytosol] + L-Valine [cytosol]. L-valine transport via ABC system (periplasm), encoded by (WP_091371029.1 and WP_091371440.1 and WP_091373658.1 and WP_091375398.1 and WP_091381161.1) or (WP_091371030.1 and WP_091375393.1 and WP_091375396.1 and WP_091375398.1 and WP_091384375.1).
- L-Arabinose [periplasm] + H+ [periplasm] ⇌ L-Arabinose [cytosol] + H+ [cytosol]. L-arabinose transport via proton symport (periplasm), no gene assigned.
- L-Arabinose [cytosol] + H+ [periplasm] → H+ [cytosol] + L-Arabinose [periplasm]. L-arabinose transport via proton antiport (periplasm), encoded by WP_091373626.1.
- ATP [cytosol] + H2O [cytosol] + L-Arginine [periplasm] → ADP [cytosol] + L-Arginine [cytosol] + H+ [cytosol] + Phosphate [cytosol]. L-arginine transport via ABC system (periplasm) (EC 3.6.3.21), encoded by WP_091369749.1 and WP_091377056.1.
- L-Arginine [cytosol] + H+ [periplasm] → H+ [cytosol] + L-Arginine [periplasm]. L-arginine transport out via proton antiport (cytoplasm to periplasm), encoded by WP_091368904.1.
- ATP [cytosol] + Reduced glutathione [cytosol] + H2O [cytosol] → ADP [cytosol] + H+ [cytosol] + Phosphate [cytosol] + Reduced glutathione [periplasm]. Glutathione export via ABC system (cytoplasm to periplasm), no gene assigned.
- ATP [cytosol] + H2O [cytosol] + Reduced glutathione [periplasm] → ADP [cytosol] + Reduced glutathione [cytosol] + H+ [cytosol] + Phosphate [cytosol]. Reduced glutathione via ABC system (periplasm), encoded by (WP_091368016.1 and WP_091372566.1 and WP_091373060.1 and WP_091378689.1) or (WP_091368016.1 and WP_091373060.1 and WP_091378689.1 and WP_091380231.1).
- ATP [cytosol] + H2O [cytosol] + L-Lysine [periplasm] → ADP [cytosol] + H+ [cytosol] + L-Lysine [cytosol] + Phosphate [cytosol]. L-lysine transport via ABC system (periplasm) (EC 3.6.3.21), encoded by WP_091369749.1 and WP_091377056.1.
- L-Lysine [cytosol] + H+ [periplasm] → H+ [cytosol] + L-Lysine [periplasm]. L-lysine transport out via proton antiport (cytoplasm to periplasm), encoded by WP_091368904.1 or WP_091371610.1.
- H+ [periplasm] + Melibiose [periplasm] → H+ [cytosol] + Melibiose [cytosol]. Melibiose transport in via symport (periplasm), encoded by WP_091382391.1.
- Melibiose [cytosol] + H+ [periplasm] → H+ [cytosol] + Melibiose [periplasm]. Melibiose transport in via antiport (periplasm), encoded by WP_091373626.1.
- ATP [cytosol] + H2O [cytosol] + L-Threonine [periplasm] → ADP [cytosol] + H+ [cytosol] + Phosphate [cytosol] + L-Threonine [cytosol]. L-threonine transport via ABC system (periplasm), encoded by WP_091371030.1 and WP_091375393.1 and WP_091375396.1 and WP_091375398.1 and WP_091384375.1.
- L-Threonine [cytosol] + H+ [periplasm] → H+ [cytosol] + L-Threonine [periplasm]. L-threonine efflux transport via proton antiport (periplasm), encoded by WP_091381396.1.

Genes: WP_091377567.1, WP_091382214.1, WP_091383643.1, WP_091373626.1, WP_091369749.1, WP_091377056.1, WP_091368904.1, WP_091373729.1, WP_091376483.1, WP_091377599.1, WP_091372200.1, WP_091381701.1, WP_091379193.1, WP_091382963.1, WP_091369564.1, WP_091369579.1, WP_091370062.1, WP_091378097.1, WP_091381041.1, WP_091377884.1, WP_091383985.1, WP_091381745.1, WP_091368016.1, WP_091372566.1, WP_091373060.1, WP_091378689.1, WP_091380231.1, WP_091371029.1, WP_091371440.1, WP_091373658.1, WP_091375398.1, WP_091381161.1, WP_091371030.1, WP_091375393.1, WP_091375396.1, WP_091384375.1, WP_091370922.1, WP_091373656.1, WP_091375389.1, WP_091384364.1, WP_091375386.1, WP_091371610.1, WP_091382391.1, WP_091379288.1, WP_091381396.1, WP_091382532.1, WP_091383374.1, WP_091380005.1, WP_091383992.1, WP_091375892.1, WP_091376555.1, WP_091383235.1, WP_091369773.1, WP_091382463.1, WP_091382949.1, WP_091381120.1, WP_091371177.1

Subsystem: Transport, Inner Membrane